One subsystem of AGORA2 Brevundimonas diminuta 470 4, a genome-scale metabolic model of Brevundimonas diminuta 470 4, version 2.01: 118 reactions and 105 genes.

1. Demand for ATP, Cytosolic
   ATP + H2O -> ADP + H+ + phosphate  (cytosol)
   MetaNetX MNXR892

2. DNA replication
   -> DNA replication  (cytosol)
   Genes: g.29103.CDS.3062 and g.29103.CDS.1052 and unknown gene and g.29103.CDS.2063 and g.29103.CDS.2363 and g.29103.CDS.2098 and g.29103.CDS.2811 and (g.29103.CDS.1804 or g.29103.CDS.2562) and g.29103.CDS.1321 and unknown gene and (g.29103.CDS.1567 or g.29103.CDS.1744) and g.29103.CDS.1979 and g.29103.CDS.2252 and g.29103.CDS.1281 and unknown gene and g.29103.CDS.1490 and g.29103.CDS.1374 and unknown gene and g.29103.CDS.1740 and g.29103.CDS.197 and g.29103.CDS.1952 and g.29103.CDS.589 and g.29103.CDS.1591

3. Protein biosynthesis
   -> Protein biosynthesis  (cytosol)
   Genes: g.29103.CDS.5 and g.29103.CDS.454 and g.29103.CDS.1324 and g.29103.CDS.578 and g.29103.CDS.432 and g.29103.CDS.2743 and g.29103.CDS.2212 and g.29103.CDS.2760 and g.29103.CDS.472 and g.29103.CDS.200 and g.29103.CDS.1465 and g.29103.CDS.2753 and g.29103.CDS.1816 and g.29103.CDS.173 and g.29103.CDS.345 and g.29103.CDS.2143 and g.29103.CDS.2079 and g.29103.CDS.2612 and g.29103.CDS.1212 and g.29103.CDS.531 and unknown gene and g.29103.CDS.752 and g.29103.CDS.1957 and g.29103.CDS.794 and g.29103.CDS.2361 and g.29103.CDS.1874 and g.29103.CDS.652 and g.29103.CDS.2734 and g.29103.CDS.1962 and g.29103.CDS.2594 and g.29103.CDS.1676 and g.29103.CDS.221 and g.29103.CDS.115 and g.29103.CDS.1462 and g.29103.CDS.2157 and g.29103.CDS.125 and g.29103.CDS.510 and g.29103.CDS.2540 and g.29103.CDS.862 and g.29103.CDS.1872 and g.29103.CDS.1931 and g.29103.CDS.2508 and g.29103.CDS.336 and g.29103.CDS.1342 and g.29103.CDS.2136 and g.29103.CDS.244 and unknown gene and g.29103.CDS.1051 and g.29103.CDS.276 and g.29103.CDS.388 and g.29103.CDS.571 and g.29103.CDS.2550 and g.29103.CDS.2538 and g.29103.CDS.1987 and g.29103.CDS.879 and g.29103.CDS.773 and g.29103.CDS.481 and g.29103.CDS.683 and g.29103.CDS.2025 and unknown gene and g.29103.CDS.2645 and g.29103.CDS.1317 and g.29103.CDS.520 and unknown gene and g.29103.CDS.914 and g.29103.CDS.6 and g.29103.CDS.2091 and g.29103.CDS.947 and g.29103.CDS.441 and g.29103.CDS.88 and g.29103.CDS.2711 and g.29103.CDS.73 and g.29103.CDS.199 and g.29103.CDS.2194 and g.29103.CDS.1293 and g.29103.CDS.678 and g.29103.CDS.2118

4. RNA transcription
   -> RNA transcription  (cytosol)
   Genes: g.29103.CDS.2693 and g.29103.CDS.548 and g.29103.CDS.1770 and g.29103.CDS.903 and g.29103.CDS.611 and g.29103.CDS.2328 and (g.29103.CDS.64 or g.29103.CDS.239) and unknown gene and g.29103.CDS.2804 and unknown gene and g.29103.CDS.873 and unknown gene and g.29103.CDS.2866

Boundary reactions, cytosol, leaves the system: 4-Hydroxy-benzyl alcohol; 5-Methylthio-D-ribose; Biotin; 5-Deoxyadenosine; L-homocysteine; KDO(2)-lipid IV(A) with laurate; [ThiS protein].

Boundary reactions, cytosol, both ways: 4,5-dihydroxy-2,3-pentanedione; Produced biomass; Sulfur; Thiocarboxy-[ThiS protein].

Boundary reactions, extracellular space, both ways: meso-2,6-Diaminoheptanedioate; 2-Hydroxyphenylacetate; L-dopa; 3-methyl-2-oxopentanoate; 4-Aminobenzoate; 4-hydroxybenzoate; 5-hydroxy-L-tryptophan; Acetate; Adenosine; Adenosylcobalamin; L-alanyl-L-aspartate; L-alanyl-L-glutamine; L-alanyl-L-glutamate; L-alanylglycine; L-alanyl-L-histidine; L-alanyl-L-leucine; L-alanyl-L-threonine; D-Arabinose; L-asparagine; L-aspartate; Butyrate; calcium(2+); Cob(I)alamin; Cob(II)alamin; Cadmium; L-cysteinylglycine; Choline; Citrate; Chloride; Carbon dioxide; Co2+; Cu2+; Cytidine; 2-deoxyadenosine; Deoxycytidine; Deoxyguanosine; Deoxyinosine; Dopamine; Deoxyuridine; Fe3+; Fumarate; glycolaldehyde; L-glutamate; Glycyl-L-asparagine; Glycyl-L-aspartate; Gly-Cys; Glycyl-L-glutamine; Glycyl-L-glutamate; Glycylleucine; Glycyl-L-methionine; Glycylphenylalanine; Glycylproline; Glycyl-L-tyrosine; proton; Water; Hexadecanoate (n-C16:0); Hg2+; L-histidine; L-isoleucine; Inosine; Isovalerate, 3-Methylbutanoate; potassium; L-leucine; methanol; D-Methionine; L-methionine; L-methionyl-L-alanine; L-Methionine Sulfoxide; magnesium; Mn2+; Menaquinone 8; Sodium; Nicotinate; Ammonium; Nitrate; O2; octadecanoate (n-C18:0); oxalate(2-); Lead; L-phenylalanine; Protoheme; hydrogenphosphate; Propionate; Diphosphate; Phenylpropanoate; L-proline; Pyridoxamine; Pyridoxal; Pyridoxine; Pyruvate; R406; R788 (Fostamatinib); sulfate; Spermidine; Serotonin; Succinate; Taurine; L-threonine; Thymidine; Tryptamine; tetradecanoate (n-C14:0); Uridine; Zinc.

Subsystem: Exchange/demand reaction